Purine biosynthesis in Clostridium perfringens ATCC 13124

Genome GCF_000013285.1 (Clostridia); 14 of 20 orthologous groups present.

- PurF, Glutamine phosphoribosylpyrophosphate amidotransferase (COG0034; EC 2.4.2.14): CPF_RS03360 (WP_011009969.1, 481 aa)
- PurD, Phosphoribosylamine-glycine ligase (COG0151; EC 6.3.4.13): CPF_RS03380 (WP_011590303.1, 416 aa)
- PurN, Folate-dependent phosphoribosylglycinamide formyltransferase (COG0299; EC 2.1.2.2): CPF_RS03370 (WP_003468450.1, 204 aa)
- PurL1, Phosphoribosylformylglycinamidine (FGAM) synthase, synthetase domain (COG0046; EC 6.3.5.3): CPF_RS03345 (WP_011590300.1, 1266 aa)
- PurL2, Phosphoribosylformylglycinamidine (FGAM) synthase, glutamine amidotransferase domain (COG0047; EC 6.3.5.3): CPF_RS03345 (WP_011590300.1, 1266 aa)
- PurM, Phosphoribosylaminoimidazole (AIR) synthetase (COG0150; EC 6.3.3.1): CPF_RS03365 (WP_003468449.1, 333 aa)
- PurE, Phosphoribosylcarboxyaminoimidazole (NCAIR) mutase (COG0041; EC 5.4.99.18): CPF_RS03350 (WP_003453078.1, 159 aa)
- PurC, Phosphoribosylaminoimidazole-succinocarboxamide (SAICAR) synthase (COG0152; EC 6.3.2.6): CPF_RS03355 (WP_003456948.1, 235 aa)
- PurB, Adenylosuccinate lyase (COG0015; EC 4.3.2.2): CPF_RS09335 (WP_003459773.1, 476 aa)
- PurH, Phosphoribosylaminoimidazolecarboxamide formyltransferase (AICAR transformylase) (COG0138; EC 2.1.2.3): CPF_RS03375 (WP_011590302.1, 501 aa)
- PurA, Adenylosuccinate synthase (COG0104; EC 6.3.4.4): CPF_RS14465 (WP_003450991.1, 428 aa)
- GuaB, IMP dehydrogenase/GMP reductase (COG0516; EC 1.1.1.205): CPF_RS12490 (WP_003454518.1, 484 aa)
- GuaA1, GMP synthase, glutamine amidotransferase domain (COG0518; EC 6.3.5.2): CPF_RS12485 (WP_003460104.1, 509 aa)
- GuaA2, GMP synthase, PP-ATPase domain/subunit (COG0519; EC 6.3.5.2): CPF_RS12485 (WP_003460104.1, 509 aa)
Not found in this genome: PurT (COG0027), PurU (COG0788), PurS (COG1828), PurK (COG0026), PurP (COG1759), PurO (COG3363)
